Organism: Marinobacter manganoxydans MnI7-9. Proteins placed by automatic annotation (unreviewed entries).

Sub-pathway: S-adenosyl-L-methionine from L-methionine
Step 1 of 1: methionine adenosyltransferase (EC 2.5.1.6). Genes: metK (KYE_16088, G6YWF8)
  L-methionine + ATP + H2O = S-adenosyl-L-methionine + phosphate + diphosphate [RHEA:21080]

Pathway: S-adenosyl-L-methionine biosynthesis (amino-acid biosynthesis) in Marinobacter manganoxydans MnI7-9.
